Pathway: Thiamine metabolism - Thalassospira indica
KEGG pathway tii00730
Organism: Thalassospira indica (Prokaryotes > Bacteria > Alphaproteobacteria > Thalassospira)
Derived from the reference map by orthology, which does not show that the pathway is active here.
Only part of this genome's gene assignments is listed here.
Class: Metabolism > Metabolism of cofactors and vitamins

## Thiamine salvage pathway, HMP/HET => TMP (module M00899, complete in this genome)
1. 5-(2-Hydroxyethyl)-4-methylthiazole => 4-Methyl-5-(2-phosphooxyethyl)thiazole. ATP + 5-(2-Hydroxyethyl)-4-methylthiazole <=> ADP + 4-Methyl-5-(2-phosphooxyethyl)thiazole (R04448, EC 2.7.1.50). Catalysed by hydroxyethylthiazole kinase: DY252_02380.
2. New starting compound: 4-Amino-5-hydroxymethyl-2-methylpyrimidine => 4-Amino-2-methyl-5-(phosphooxymethyl)pyrimidine. ATP + 4-Amino-5-hydroxymethyl-2-methylpyrimidine <=> ADP + 4-Amino-2-methyl-5-(phosphooxymethyl)pyrimidine (R03471, EC 2.7.1.49). Catalysed by hydroxymethylpyrimidine/phosphomethylpyrimidine kinase: thiD (DY252_10150).
3. 4-Amino-2-methyl-5-(phosphooxymethyl)pyrimidine => 4-Amino-5-hydroxymethyl-2-methylpyrimidine diphosphate. ATP + 4-Amino-2-methyl-5-(phosphooxymethyl)pyrimidine <=> ADP + 4-Amino-5-hydroxymethyl-2-methylpyrimidine diphosphate (R04509, EC 2.7.4.7). Catalysed by hydroxymethylpyrimidine/phosphomethylpyrimidine kinase: thiD.
4. 4-Amino-5-hydroxymethyl-2-methylpyrimidine diphosphate + 4-Methyl-5-(2-phosphooxyethyl)thiazole => Thiamin monophosphate. 4-Amino-5-hydroxymethyl-2-methylpyrimidine diphosphate + 4-Methyl-5-(2-phosphooxyethyl)thiazole <=> Diphosphate + Thiamin monophosphate (R03223, EC 2.5.1.3). Catalysed by thiamine-phosphate pyrophosphorylase: DY252_01675, thiE (DY252_02375), thiE (DY252_10000).

## Thiamine biosynthesis, archaea, AIR (+ NAD+) => TMP/TPP (module M00896, partly present)
1. Glycine + NAD+ => ADP-5-ethyl-4-methylthiazole-2-carboxylate. Reaction R12026.
2. ADP-5-ethyl-4-methylthiazole-2-carboxylate => 2-(2-Carboxy-4-methylthiazol-5-yl)ethyl phosphate. Reaction R10711.
3. New starting compound: Aminoimidazole ribotide => 4-Amino-2-methyl-5-(phosphooxymethyl)pyrimidine. Reaction R03472.
4. 4-Amino-2-methyl-5-(phosphooxymethyl)pyrimidine => 4-Amino-5-hydroxymethyl-2-methylpyrimidine diphosphate. Reaction R04509 (thiD), as in step 3 of module M00899.
5. 4-Amino-5-hydroxymethyl-2-methylpyrimidine diphosphate + 2-(2-Carboxy-4-methylthiazol-5-yl)ethyl phosphate => Thiamin monophosphate. 4-Amino-5-hydroxymethyl-2-methylpyrimidine diphosphate + 2-(2-Carboxy-4-methylthiazol-5-yl)ethyl phosphate <=> Thiamin monophosphate + Diphosphate + CO2 (R10712, EC 2.5.1.3). Catalysed by thiamine-phosphate pyrophosphorylase: DY252_01675, thiE.
6. Thiamin monophosphate => Thiamin diphosphate. ATP + Thiamin monophosphate <=> ADP + Thiamin diphosphate (R00617, EC 2.7.4.16). Catalysed by thiamine-monophosphate kinase: thiL (DY252_12855).

## Further reactions
1-Deoxy-D-xylulose 5-phosphate + Iminoglycine + Thiocarboxy-[sulfur-carrier protein] => 2-[(2R,5Z)-2-Carboxy-4-methylthiazol-5(2H)-ylidene]ethyl phosphate. 1-Deoxy-D-xylulose 5-phosphate + Iminoglycine + Thiocarboxy-[sulfur-carrier protein] <=> 2-[(2R,5Z)-2-Carboxy-4-methylthiazol-5(2H)-ylidene]ethyl phosphate + Sulfur-carrier protein + 2 H2O (R10247, EC 2.8.1.10). Catalysed by thiazole synthase: thiS (DY252_14905).
Thiamin diphosphate => Thiamin triphosphate. Thiamin diphosphate + ADP <=> Thiamin triphosphate + AMP (R11319, EC 2.7.4.3). Catalysed by adenylate kinase: DY252_09075, DY252_16995.
Thiamine => 4-Amino-5-hydroxymethyl-2-methylpyrimidine + 5-(2-Hydroxyethyl)-4-methylthiazole. Thiamine + H2O <=> 4-Amino-5-hydroxymethyl-2-methylpyrimidine + 5-(2-Hydroxyethyl)-4-methylthiazole + H+ (R02133, EC 3.5.99.2). Catalysed by thiaminase (transcriptional activator TenA): DY252_13920, tenA (DY252_14730).
4-Amino-5-aminomethyl-2-methylpyrimidine => 4-Amino-5-hydroxymethyl-2-methylpyrimidine. 4-Amino-5-aminomethyl-2-methylpyrimidine + H2O <=> 4-Amino-5-hydroxymethyl-2-methylpyrimidine + Ammonia (R09993, EC 3.5.99.2). Catalysed by thiaminase (transcriptional activator TenA): DY252_13920, tenA.
D-Glyceraldehyde 3-phosphate + Pyruvate => 1-Deoxy-D-xylulose 5-phosphate. Pyruvate + D-Glyceraldehyde 3-phosphate <=> 1-Deoxy-D-xylulose 5-phosphate + CO2 (R05636, EC 2.2.1.7). Catalysed by 1-deoxy-D-xylulose-5-phosphate synthase: DY252_09570.
[Enzyme]-cysteine + L-Cysteine => [Enzyme]-S-sulfanylcysteine. [Enzyme]-cysteine + L-Cysteine <=> [Enzyme]-S-sulfanylcysteine + L-Alanine (R07460, EC 2.8.1.7). Catalysed by cysteine desulfurase: iscS (DY252_14765), DY252_14770.

## Modules complete in this genome
Thiamine salvage pathway, HMP/HET => TMP (M00899)
